Dopaminergic synapse - Hipposideros armiger (great roundleaf bat)
KEGG pathway hai04728
Organism: Hipposideros armiger (great roundleaf bat) (Eukaryotes > Animals > Mammals > Chiroptera)
Genes are placed on KEGG's reference pathway by orthology. The organism may not use every step.
Class: Organismal Systems > Nervous system

Dopamine (DA) is an important and prototypical slow neurotransmitter in the mammalian brain, where it controls a variety of functions including locomotor activity, motivation and reward, learning and memory, and endocrine regulation. Once released from presynaptic axonal terminals, DA interacts with at least five receptor subtypes in the central nervous system (CNS), which have been divided into two groups: the D1-like receptors (D1Rs), comprising D1 and D5 receptors, both positively coupled to adenylyl cyclase and cAMP production, and the D2-like receptors (D2Rs), comprising D2, D3, and D4 receptors, whose activation results in inhibition of adenylyl cyclase and suppression of cAMP production. In addition, D1Rs and D2Rs modulate intracellular Ca2+ levels and a number of Ca2+ -dependent intracellular signaling processes. Through diverse cAMP- and Ca2+-dependent and - independent mechanisms, DA influences neuronal activity, synaptic plasticity, and behavior. Presynaptically localized D2Rs regulate synthesis and release of DA as the main autoreceptor of the dopaminergic system.

Interactions and regulation (reference wiring, genes placed by orthology):
* Dopamine activates DRD2, DRD1, DRD5/109392584 [DRD5] and DRD3/DRD4.
* DRD2 indirectly inhibits TH.
* DRD5/109392584 [DRD5] activates 109385746 [GNAQ] and GNAL/109380071 [GNAS]/109380072 [GNAS].
* GNAL/109380071 [GNAS]/109380072 [GNAS] activates ADCY5.
* ADCY5 activates 3',5'-Cyclic AMP.
* 3',5'-Cyclic AMP activates PRKACB/PRKACA.
* PRKACB/PRKACA activates CREB1 group (CREB1, ATF2, ATF4, CREB3L4, CREB3, CREB3L2, CREB3L1, CREB3L3, CREB5, ATF6B), PPP1R1B, CACNA1C/CACNA1D, GRIN2A/GRIN2B and GRIA1 group (GRIA1, GRIA2, GRIA3, GRIA4) by phosphorylation.
* PRKACB/PRKACA indirectly activates MAPK14 group (MAPK14, MAPK13, MAPK12, MAPK11, MAPK8, MAPK9, 109377948 [JNK]).
* PRKACB/PRKACA inhibits SCN1A by phosphorylation.
* MAPK14 group activates FOS.
* PPP1R1B inhibits PPP1CB/PPP1CA/PPP1CC.
* PPP1CB/PPP1CA/PPP1CC inhibits CACNA1C/CACNA1D, GRIN2A/GRIN2B and GRIA1 group by dephosphorylation.
* 109385746 [GNAQ] activates PLCB4 group (PLCB4, PLCB1, PLCB3, PLCB2).
* PLCB4 group activates D-myo-Inositol 1,4,5-trisphosphate and Diacylglycerol.
* D-myo-Inositol 1,4,5-trisphosphate activates ITPR1/ITPR3/109372316 [ITPR2].
* Diacylglycerol activates PRKCA/PRKCB/PRKCG.
* PRKCA/PRKCB/PRKCG activates FOS.
* DRD1 activates 109385746 [GNAQ] and GNAL/109380071 [GNAS]/109380072 [GNAS].
* DRD2 activates SLC6A3.
* DRD2 activates GNAI2 group (GNAI2, GNAI3, GNAI1, GNB1, GNB2, GNB3, GNB4, GNB5, GNG2, GNG3, GNG4, GNG5, GNG7, GNG8, GNG11, GNG14, GNG13, GNGT1, GNGT2) and the complex of ARRB2/ARRB1 + PPP2CA group (PPP2CA, PPP2CB, PPP2R1B, PPP2R1A, PPP2R2A, PPP2R2C, PPP2R2D, PPP2R3B, PPP2R3C, PPP2R3A, PPP2R5C, PPP2R5A, PPP2R5B, PPP2R5D, PPP2R5E, 109392769 [PPP2R2]).
* GNAI2 group activates KCNJ3 group (KCNJ3, KCNJ6, KCNJ9, KCNJ5, 109378121 [KCNJ3]) and PLCB4 group.
* GNAI2 group inhibits CACNA1A/CACNA1B, SCN1A and ADCY5.
* DRD3/DRD4 activates GNAI2 group.
* Calcium cation activates CALM1 group (CALM1, CALML6, CALM3, CALM2, 109380340 [CALM], 109383794 [CALM], 109383796 [CALM]), PRKCA/PRKCB/PRKCG and CREB1 group.
* CALM1 group activates PPP3CB/PPP3CA/PPP3CC and CAMK2G group (CAMK2G, CAMK2B, CAMK2A, CAMK2D).
* PPP3CB/PPP3CA/PPP3CC inhibits PPP1R1B and CACNA1C/CACNA1D by dephosphorylation.
* PPP2CA group inhibits AKT1 group (AKT1, AKT2, AKT3, 109385878 [AKT]) by dephosphorylation.
* AKT1 group inhibits GSK3A/GSK3B by phosphorylation.
* GSK3A/GSK3B indirectly inhibits GRIN2A/GRIN2B and the complex of KIF5C/KIF5B/KIF5A + GRIA1 group.
* GSK3A/GSK3B indirectly activates the complex of CLOCK + BMAL1.

Genes:
* TH (109395916): tyrosine 3-monooxygenase [K00501; EC 1.14.16.2]
* DDC (109388356): aromatic-L-amino-acid decarboxylase [K01593; EC 4.1.1.28, 4.1.1.105]
* SLC18A1 (109382401): chromaffin granule amine transporter [K08155]
* SLC18A2 (109383017): synaptic vesicular amine transporter isoform X1 [K08155]
* DRD1 (109380134): D(1A) dopamine receptor [K04144]
* 109392584: dopamine receptor D5 [K05840]
* DRD5 (109392585): dopamine receptor D5 [K05840]
* 109385746: guanine nucleotide-binding protein G(q) subunit alpha-like [K04634]
* PLCB4 (109378976): 1-phosphatidylinositol 4,5-bisphosphate phosphodiesterase beta-4 [K05858; EC 3.1.4.11]
* PLCB1 (109378977): 1-phosphatidylinositol 4,5-bisphosphate phosphodiesterase beta-1 [K05858; EC 3.1.4.11]
* PLCB3 (109384329): 1-phosphatidylinositol 4,5-bisphosphate phosphodiesterase beta-3 isoform X1 [K05858; EC 3.1.4.11]
* PLCB2 (109383976): LOW QUALITY PROTEIN: 1-phosphatidylinositol 4,5-bisphosphate phosphodiesterase beta-2 [K05858; EC 3.1.4.11]
* ITPR1 (109395800): inositol 1,4,5-trisphosphate receptor type 1 [K04958]
* 109372316: inositol 1,4,5-triphosphate receptor type 2 [K04959]
* ITPR3 (109392407): inositol 1,4,5-trisphosphate receptor type 3 [K04960]
* CALM1 (109382670): calmodulin [K02183]
* 109380340: calmodulin-like [K02183]
* CALML6 (109391149): calmodulin-like protein 6 [K02183]
* 109383794: calmodulin-like protein 3 [K02183]
* 109383796: calmodulin-like [K02183]
* CALM3 (109372230): calmodulin [K02183]
* CALM2 (109389917): calmodulin [K02183]
* CAMK2G (109372542): calcium/calmodulin-dependent protein kinase type II subunit gamma isoform X1 [K04515; EC 2.7.11.17]
* CAMK2B (109373019): calcium/calmodulin-dependent protein kinase type II subunit beta isoform X1 [K04515; EC 2.7.11.17]
* CAMK2A (109375001): calcium/calmodulin-dependent protein kinase type II subunit alpha isoform X1 [K04515; EC 2.7.11.17]
* CAMK2D (109390284): calcium/calmodulin-dependent protein kinase type II subunit delta isoform X1 [K04515; EC 2.7.11.17]
* PPP3CB (109372443): serine/threonine-protein phosphatase 2B catalytic subunit beta isoform isoform X1 [K04348; EC 3.1.3.16]
* PPP3CA (109392365): serine/threonine-protein phosphatase 2B catalytic subunit alpha isoform isoform X1 [K04348; EC 3.1.3.16]
* PPP3CC (109375958): serine/threonine-protein phosphatase 2B catalytic subunit gamma isoform isoform X1 [K04348; EC 3.1.3.16]
* PRKCA (109380289): protein kinase C alpha type isoform X1 [K02677; EC 2.7.11.13]
* PRKCB (109386578): protein kinase C beta type isoform X1 [K19662; EC 2.7.11.13]
* PRKCG (109372505): protein kinase C gamma type [K19663; EC 2.7.11.13]
* FOS (109381526): proto-oncogene c-Fos [K04379]
* 109380071: guanine nucleotide-binding protein G(s) subunit alpha isoforms XLas isoform X1 [K04632]
* 109380072: neuroendocrine secretory protein 55 [K04632]
* GNAL (109373565): guanine nucleotide-binding protein G(olf) subunit alpha isoform X1 [K04633]
* ADCY5 (109387200): adenylate cyclase type 5 [K08045; EC 4.6.1.1]
* PRKACB (109385440): cAMP-dependent protein kinase catalytic subunit beta isoform X1 [K04345; EC 2.7.11.11]
* PRKACA (109394225): cAMP-dependent protein kinase catalytic subunit alpha isoform X1 [K04345; EC 2.7.11.11]
* CREB1 (109388316): cyclic AMP-responsive element-binding protein 1 isoform X1 [K05870]
* ATF2 (109388738): cyclic AMP-dependent transcription factor ATF-2 isoform X1 [K04450]
* ATF4 (109392248): cyclic AMP-dependent transcription factor ATF-4 [K04374]
* CREB3L4 (109373471): cyclic AMP-responsive element-binding protein 3-like protein 4 isoform X1 [K09048]
* CREB3 (109393756): cyclic AMP-responsive element-binding protein 3 [K09048]
* CREB3L2 (109388532): cyclic AMP-responsive element-binding protein 3-like protein 2 isoform X1 [K09048]
* CREB3L1 (109390233): cyclic AMP-responsive element-binding protein 3-like protein 1 isoform X1 [K09048]
* CREB3L3 (109388636): cyclic AMP-responsive element-binding protein 3-like protein 3 isoform X1 [K09048]
* CREB5 (109381368): cyclic AMP-responsive element-binding protein 5 isoform X1 [K09047]
* ATF6B (109373089): cyclic AMP-dependent transcription factor ATF-6 beta isoform X1 [K09049]
* MAPK14 (109395979): mitogen-activated protein kinase 14 isoform X1 [K04441; EC 2.7.11.24]
* MAPK13 (109395980): mitogen-activated protein kinase 13 isoform X1 [K04441; EC 2.7.11.24]
* MAPK12 (109396629): mitogen-activated protein kinase 12 isoform X1 [K04441; EC 2.7.11.24]
* MAPK11 (109396630): mitogen-activated protein kinase 11 isoform X1 [K04441; EC 2.7.11.24]
* MAPK8 (109392215): mitogen-activated protein kinase 8 isoform X1 [K04440; EC 2.7.11.24]
* 109377948: mitogen-activated protein kinase 10 [K04440; EC 2.7.11.24]
* MAPK9 (109392748): mitogen-activated protein kinase 9 [K04440; EC 2.7.11.24]
* PPP1R1B (109380840): protein phosphatase 1 regulatory subunit 1B [K15494]
* PPP1CB (109385685): serine/threonine-protein phosphatase PP1-beta catalytic subunit isoform X1 [K06269; EC 3.1.3.16]
* PPP1CA (109384139): serine/threonine-protein phosphatase PP1-alpha catalytic subunit [K06269; EC 3.1.3.16]
* PPP1CC (109386108): serine/threonine-protein phosphatase PP1-gamma catalytic subunit isoform X1 [K06269; EC 3.1.3.16]
* SCN1A (109374890): sodium channel protein type 1 subunit alpha isoform X1 [K04833]
* CACNA1C (109388950): voltage-dependent L-type calcium channel subunit alpha-1C isoform X1 [K04850]
* CACNA1D (109395944): voltage-dependent L-type calcium channel subunit alpha-1D isoform X1 [K04851]
* CACNA1A (109394251): voltage-dependent P/Q-type calcium channel subunit alpha-1A isoform X1 [K04344]
* CACNA1B (109382541): voltage-dependent N-type calcium channel subunit alpha-1B [K04849]
* KCNJ3 (109374136): G protein-activated inward rectifier potassium channel 1 [K04997]
* 109378121: G protein-activated inward rectifier potassium channel 1-like [K04997]
* KCNJ6 (109389855): G protein-activated inward rectifier potassium channel 2 isoform X1 [K05000]
* KCNJ9 (109386497): G protein-activated inward rectifier potassium channel 3 [K05002]
* KCNJ5 (109392068): G protein-activated inward rectifier potassium channel 4 [K04999]
* DRD3 (109387959): D(3) dopamine receptor [K04146]
* DRD4 (109375622): D(4) dopamine receptor [K04147]
* GNAI2 (109377665): guanine nucleotide-binding protein G(i) subunit alpha-2 [K04630]
* GNAI3 (109375288): guanine nucleotide-binding protein G(k) subunit alpha [K04630]
* GNAI1 (109392892): guanine nucleotide-binding protein G(i) subunit alpha-1 [K04630]
* GNB1 (109391171): guanine nucleotide-binding protein G(I)/G(S)/G(T) subunit beta-1 [K04536]
* GNB2 (109374903): guanine nucleotide-binding protein G(I)/G(S)/G(T) subunit beta-2 [K04537]
* GNB3 (109373669): guanine nucleotide-binding protein G(I)/G(S)/G(T) subunit beta-3 [K07825]
* GNB4 (109372679): guanine nucleotide-binding protein subunit beta-4 [K04538]
* GNB5 (109394673): guanine nucleotide-binding protein subunit beta-5 isoform X1 [K04539]
* GNG2 (109384336): guanine nucleotide-binding protein G(I)/G(S)/G(O) subunit gamma-2 [K07826]
* GNG3 (109384198): guanine nucleotide-binding protein G(I)/G(S)/G(O) subunit gamma-3 [K04540]
* GNG4 (109387705): guanine nucleotide-binding protein G(I)/G(S)/G(O) subunit gamma-4 [K04541]
* GNG5 (109385438): guanine nucleotide-binding protein G(I)/G(S)/G(O) subunit gamma-5 [K04542]
* GNG7 (109390646): guanine nucleotide-binding protein G(I)/G(S)/G(O) subunit gamma-7 [K04543]
* GNG8 (109372215): guanine nucleotide-binding protein G(I)/G(S)/G(O) subunit gamma-8 [K04544]
* GNG11 (109371938): guanine nucleotide-binding protein G(I)/G(S)/G(O) subunit gamma-11 [K04546]
* GNG14 (109394259): uncharacterized LOC105372280 homolog [K04347]
* GNG13 (109385811): guanine nucleotide-binding protein G(I)/G(S)/G(O) subunit gamma-13 [K04547]
* GNGT1 (109371939): guanine nucleotide-binding protein G(T) subunit gamma-T1 [K04548]
* GNGT2 (109380824): guanine nucleotide-binding protein G(I)/G(S)/G(O) subunit gamma-T2 [K04549]
* DRD2 (109394776): D(2) dopamine receptor isoform X1 [K04145]
* ARRB2 (109394691): beta-arrestin-2 isoform X1 [K04439]
* ARRB1 (109386336): beta-arrestin-1 isoform X1 [K04439]
* PPP2CA (109382627): serine/threonine-protein phosphatase 2A catalytic subunit alpha isoform isoform X1 [K04382; EC 3.1.3.16]
* PPP2CB (109382969): serine/threonine-protein phosphatase 2A catalytic subunit beta isoform [K04382; EC 3.1.3.16]
* PPP2R1B (109388695): serine/threonine-protein phosphatase 2A 65 kDa regulatory subunit A beta isoform isoform X1 [K03456]
* PPP2R1A (109377484): serine/threonine-protein phosphatase 2A 65 kDa regulatory subunit A alpha isoform [K03456]
* 109392769: serine/threonine-protein phosphatase 2A 55 kDa regulatory subunit B beta isoform-like [K04354]
* PPP2R2A (109391741): serine/threonine-protein phosphatase 2A 55 kDa regulatory subunit B alpha isoform [K04354]
* PPP2R2C (109374120): protein phosphatase 2, regulatory subunit B, gamma [K04354]
* PPP2R2D (109383556): serine/threonine-protein phosphatase 2A 55 kDa regulatory subunit B delta isoform isoform X1 [K04354]
* PPP2R3B (109375567): serine/threonine-protein phosphatase 2A regulatory subunit B'' subunit beta [K11583]
* PPP2R3C (109383886): serine/threonine-protein phosphatase 2A regulatory subunit B'' subunit gamma isoform X1 [K11583]
* PPP2R3A (109389233): serine/threonine-protein phosphatase 2A regulatory subunit B'' subunit alpha isoform X1 [K11583]
* PPP2R5C (109381056): serine/threonine-protein phosphatase 2A 56 kDa regulatory subunit gamma isoform isoform X1 [K11584]
* PPP2R5A (109379146): serine/threonine-protein phosphatase 2A 56 kDa regulatory subunit alpha isoform [K11584]
* PPP2R5B (109384306): serine/threonine-protein phosphatase 2A 56 kDa regulatory subunit beta isoform [K11584]
* PPP2R5D (109382865): serine/threonine-protein phosphatase 2A 56 kDa regulatory subunit delta isoform [K11584]
* PPP2R5E (109375911): serine/threonine-protein phosphatase 2A 56 kDa regulatory subunit epsilon isoform isoform X1 [K11584]
* AKT1 (109381083): RAC-alpha serine/threonine-protein kinase [K04456; EC 2.7.11.1]
* 109385878: RAC-beta serine/threonine-protein kinase-like isoform X1 [K04456; EC 2.7.11.1]
* AKT2 (109374859): RAC-beta serine/threonine-protein kinase [K04456; EC 2.7.11.1]
* AKT3 (109385353): RAC-gamma serine/threonine-protein kinase isoform X1 [K04456; EC 2.7.11.1]
* GSK3A (109374469): glycogen synthase kinase-3 alpha [K08822; EC 2.7.11.26]
* GSK3B (109388396): glycogen synthase kinase-3 beta isoform X1 [K03083; EC 2.7.11.26]
* GRIN2A (109387184): glutamate receptor ionotropic, NMDA 2A [K05209]
* GRIN2B (109383120): glutamate receptor ionotropic, NMDA 2B [K05210]
* GRIA1 (109390802): glutamate receptor 1 isoform X1 [K05197]
* GRIA2 (109372942): glutamate receptor 2 isoform X1 [K05198]
* GRIA3 (109390887): glutamate receptor 3 isoform X1 [K05199]
* GRIA4 (109396577): glutamate receptor 4 isoform X1 [K05200]
* KIF5C (109384857): kinesin heavy chain [K10396; EC 5.6.1.3]
* KIF5B (109392912): kinesin-1 heavy chain isoform X1 [K10396; EC 5.6.1.3]
* KIF5A (109390739): kinesin heavy chain isoform X1 [K10396; EC 5.6.1.3]
* CLOCK (109381806): circadian locomoter output cycles protein kaput isoform X1 [K02223; EC 2.3.1.48]
* BMAL1 (109388265): aryl hydrocarbon receptor nuclear translocator-like protein 1 isoform X1 [K02296]
* SLC6A3 (109371679): sodium-dependent dopamine transporter [K05036]
* MAOB (109385886): amine oxidase [flavin-containing] B [K00274; EC 1.4.3.4]
* MAOA (109386506): amine oxidase [flavin-containing] A [K00274; EC 1.4.3.4]
* COMT (109373208): catechol O-methyltransferase [K00545; EC 2.1.1.6]
* 109372420: transmembrane O-methyltransferase isoform X1 [K00545; EC 2.1.1.6]

Compounds on the reference map, across all species:
Calcium cation; L-Tyrosine; Diacylglycerol; Potassium cation; 3,4-Dihydroxy-L-phenylalanine; 3',5'-Cyclic AMP; 3,4-Dihydroxyphenylacetate; D-myo-Inositol 1,4,5-trisphosphate; Sodium cation; Dopamine; Homovanillate; 3-Methoxytyramine

Related pathways:
* Tyrosine metabolism; Calcium signaling pathway; Synaptic vesicle cycle; Glutamatergic synapse; Parkinson disease
